A KEGG organism pathway
Organism: Turicibacter bilis (Prokaryotes > Bacteria > other Bacillota > Turicibacter)
Genes are placed on KEGG's reference pathway by orthology. The organism may not use every step.

Reactions
  Phosphatidate => CDP-diacylglycerol. CTP + Phosphatidate <=> Diphosphate + CDP-diacylglycerol (R01799, EC 2.7.7.41). Catalysed by phosphatidate cytidylyltransferase: J0J69_03390.
  sn-Glycero-3-phosphocholine => sn-Glycerol 3-phosphate + Choline. sn-Glycero-3-phosphocholine + H2O <=> Choline + sn-Glycerol 3-phosphate (R01030, EC 3.1.4.46). Catalysed by glycerophosphoryl diester phosphodiesterase: J0J69_01265, J0J69_08985.
  sn-Glycerol 3-phosphate <=> Glycerone phosphate. sn-Glycerol 3-phosphate + NAD+ <=> Glycerone phosphate + NADH + H+ (R00842, EC 1.1.1.94). Catalysed by glycerol-3-phosphate dehydrogenase (NAD(P)+): J0J69_04365.
  1-Acyl-sn-glycerol 3-phosphate => Phosphatidate. Phosphatidate + CoA <=> 1-Acyl-sn-glycerol 3-phosphate + Acyl-CoA (R02241, EC 2.3.1.51). Catalysed by 1-acyl-sn-glycerol-3-phosphate acyltransferase: J0J69_04495.
  sn-Glycerol 3-phosphate <=> Glycerone phosphate. sn-Glycerol 3-phosphate + NADP+ <=> Glycerone phosphate + NADPH + H+ (R00844, EC 1.1.1.94). Catalysed by glycerol-3-phosphate dehydrogenase (NAD(P)+): J0J69_04365.
  sn-Glycerol 3-phosphate => 1-Acyl-sn-glycerol 3-phosphate. Acyl phosphate + sn-Glycerol 3-phosphate <=> 1-Acyl-sn-glycerol 3-phosphate + Orthophosphate (R12241, EC 2.3.1.275). Catalysed by acyl phosphate:glycerol-3-phosphate acyltransferase: plsY (J0J69_12960).
  sn-Glycero-3-phosphoethanolamine => Ethanolamine + sn-Glycerol 3-phosphate. sn-Glycero-3-phosphoethanolamine + H2O <=> Ethanolamine + sn-Glycerol 3-phosphate (R01470, EC 3.1.4.46). Catalysed by glycerophosphoryl diester phosphodiesterase: J0J69_01265, J0J69_08985.
  CDP-diacylglycerol => Phosphatidylglycerophosphate. CDP-diacylglycerol + sn-Glycerol 3-phosphate <=> CMP + Phosphatidylglycerophosphate (R01801, EC 2.7.8.5). Catalysed by CDP-diacylglycerol---glycerol-3-phosphate 3-phosphatidyltransferase: pgsA (J0J69_12865).
  Phosphatidylglycerol => Cardiolipin. 2 Phosphatidylglycerol <=> Cardiolipin + Glycerol (R07390, EC 2.7.8.-). Catalysed by cardiolipin synthase A/B: cls (J0J69_01950), cls (J0J69_02040), cls (J0J69_06745), cls (J0J69_07465).

Other genes on the map
  J0J69_01020: alpha/beta fold hydrolase [K01048; EC 3.1.1.5]

Compounds on the reference map, across all species
Acyl-CoA; L-Serine; Acetaldehyde; sn-Glycerol 3-phosphate; Glycerone phosphate; Choline; Phosphatidylcholine; Ethanolamine; CDP-diacylglycerol; CDP-choline; Phosphatidylglycerol; Ethanolamine phosphate; Phosphatidylethanolamine; Phosphatidate; CDP-glycerol; CDP-ethanolamine; Choline phosphate; sn-Glycerol 1-phosphate; 1,2-Diacyl-sn-glycerol; sn-Glycero-3-phosphocholine; 1-Acyl-sn-glycerol 3-phosphate; 1-Phosphatidyl-D-myo-inositol; N-Methylethanolamine phosphate; sn-Glycero-3-phosphoethanolamine; Phosphatidyl-N-methylethanolamine; Acetylcholine; Phosphatidylserine; Acylglycerone phosphate; 1-Acylglycerophosphoinositol; L-Serine-phosphoethanolamine; Phosphatidylglycerophosphate; 2-Acyl-sn-glycerol 3-phosphate; 1-Acyl-sn-glycero-3-phosphocholine; 2-Acyl-sn-glycero-3-phosphocholine; Phosphatidyl-N-dimethylethanolamine; 1-Acyl-sn-glycero-3-phosphoethanolamine; 3-(O-Geranylgeranyl)-sn-glycerol 1-phosphate; 2,3-Bis-(O-geranylgeranyl)-sn-glycerol 1-phosphate; 2-Acyl-sn-glycero-3-phosphoethanolamine; 2-Acyl-sn-glycero-3-phosphoserine; Aminoacyl-phosphatidylglycerol; Cardiolipin; Triethanolamine; Diethanolamine; Phosphodimethylethanolamine; CDP-2,3-bis-(O-geranylgeranyl)-sn-glycerol; 1-Acyl-sn-glycero-3-phosphoserine; 1-Acyl-sn-glycero-3-phosphoglycerol; Monolysocardiolipin; Diacylglycerylhomoserine; Diacylglyceryl-N,N,N-trimethylhomoserine; 2,3-Bis-(O-geranylgeranyl)-sn-glycero-1-phospho-L-serine; 2,3-Bis-(O-phytanyl)-sn-glycerol 1-phosphate; Heptaprenylglyceryl phosphate; Heptaprenylglycerol; Diacetylheptaprenylglycerol

This pathway is Glycerophospholipid metabolism - Turicibacter bilis.
KEGG pathway tbb00564
Class: Metabolism > Lipid metabolism

Related pathways
  Glycolysis / Gluconeogenesis; Glycine, serine and threonine metabolism; Glycerolipid metabolism; Inositol phosphate metabolism; Pyruvate metabolism
